Pathway: Cysteine and methionine metabolism - Quercus suber (cork oak)
KEGG pathway qsu00270
Organism: Quercus suber (cork oak) (Eukaryotes > Plants > Eudicots > Beech family)
Genes are placed on KEGG's reference pathway by orthology. The organism may not use every step.
Class: Metabolism > Amino acid metabolism

Cysteine and methionine are sulfur-containing amino acids. Cysteine is synthesized from serine through different pathways in different organism groups. In bacteria and plants, cysteine is converted from serine (via acetylserine) by transfer of hydrogen sulfide. In animals, methionine-derived homocysteine is used as sulfur source and its condensation product with serine (cystathionine) is converted to cysteine. Cysteine is metabolized to pyruvate in multiple routes. Methionine is an essential amino acid, which animals cannot synthesize. In bacteria and plants, methionine is synthesized from aspartate. S-Adenosylmethionine (SAM), synthesized from methionine and ATP, is a methyl group donor in many important transfer reactions including DNA methylation for regulation of gene expression. SAM may also be used to regenerate methionine in the methionine salvage pathway.

## Methionine salvage pathway (module M00034, complete in this genome)
(1) L-Methionine => S-Adenosyl-L-methionine. Orthophosphate + Diphosphate + S-Adenosyl-L-methionine <=> ATP + L-Methionine + H2O (R00177, EC 2.5.1.6). Catalysed by S-adenosylmethionine synthetase: 112005507, 112020243, 111997747, 112025941, 112024641, 112032159.
(2) S-Adenosyl-L-methionine => S-Adenosylmethioninamine. S-Adenosyl-L-methionine + H+ <=> S-Adenosylmethioninamine + CO2 (R00178, EC 4.1.1.50). Catalysed by S-adenosylmethionine decarboxylase: 112009965, 112015969, 112031754, 112010935.
(3) S-Adenosylmethioninamine => 5'-Methylthioadenosine. S-Adenosylmethioninamine + Putrescine <=> 5'-Methylthioadenosine + Spermidine (R01920, EC 2.5.1.16). Catalysed by spermidine synthase: 112015193, 112020179, 112006102.
(4) 5'-Methylthioadenosine => 5-Methylthio-D-ribose. 5'-Methylthioadenosine + H2O <=> Adenine + 5-Methylthio-D-ribose (R01401, EC 3.2.2.16). Catalysed by 5'-methylthioadenosine nucleosidase: 112008433.
(5) 5-Methylthio-D-ribose => S-Methyl-5-thio-D-ribose 1-phosphate. ATP + 5-Methylthio-D-ribose <=> ADP + S-Methyl-5-thio-D-ribose 1-phosphate (R04143, EC 2.7.1.100). Catalysed by 5-methylthioribose kinase: 112015186, 112007493.
(6) S-Methyl-5-thio-D-ribose 1-phosphate <=> S-Methyl-5-thio-D-ribulose 1-phosphate (R04420, EC 5.3.1.23). Catalysed by methylthioribose-1-phosphate isomerase: 111996660.
(7) S-Methyl-5-thio-D-ribulose 1-phosphate => 2,3-Diketo-5-methylthiopentyl-1-phosphate. S-Methyl-5-thio-D-ribulose 1-phosphate <=> 2,3-Diketo-5-methylthiopentyl-1-phosphate + H2O (R07392, EC 4.2.1.109). Catalysed by methylthioribulose 1-phosphate dehydratase / enolase-phosphatase E1: 112035008.
(8) 2,3-Diketo-5-methylthiopentyl-1-phosphate => 2-Hydroxy-3-keto-5-methylthiopentenyl-1-phosphate. Reaction R07393. No gene is listed for this step.
(9) 2-Hydroxy-3-keto-5-methylthiopentenyl-1-phosphate => 1,2-Dihydroxy-5-(methylthio)pent-1-en-3-one. Reaction R07394. No gene is listed for this step.
Alternative to steps 8-9: 2,3-Diketo-5-methylthiopentyl-1-phosphate => 1,2-Dihydroxy-5-(methylthio)pent-1-en-3-one. 2,3-Diketo-5-methylthiopentyl-1-phosphate + H2O <=> 1,2-Dihydroxy-5-(methylthio)pent-1-en-3-one + Orthophosphate (R07395, EC 3.1.3.77). Catalysed by methylthioribulose 1-phosphate dehydratase / enolase-phosphatase E1: 112035008.
(10) 1,2-Dihydroxy-5-(methylthio)pent-1-en-3-one => 4-Methylthio-2-oxobutanoic acid. 1,2-Dihydroxy-5-(methylthio)pent-1-en-3-one + Oxygen <=> 4-Methylthio-2-oxobutanoic acid + Formate (R07364, EC 1.13.11.54). Catalysed by 1,2-dihydroxy-3-keto-5-methylthiopentene dioxygenase: 112012317.
(11) 4-Methylthio-2-oxobutanoic acid => L-Methionine. 4-Methylthio-2-oxobutanoic acid + L-Glutamate <=> L-Methionine + 2-Oxoglutarate (R07396, EC 2.6.1.5). Catalysed by tyrosine aminotransferase: 112000313, 112001678, 112013265, 112013270. Alternatively: L-Glutamine + 4-Methylthio-2-oxobutanoic acid <=> 2-Oxoglutaramate + L-Methionine (R12507, EC 2.6.1.117). Catalysed by L-glutamine---4-(methylsulfanyl)-2-oxobutanoate aminotransferase: 112033148.

## Ethylene biosynthesis, methionine => ethylene (module M00368, complete in this genome)
(1) L-Methionine => S-Adenosyl-L-methionine. Reaction R00177 (112005507, 112020243, 111997747, 112025941, 112024641, 112032159), as in step 1 of module M00034.
(2) S-Adenosyl-L-methionine => 1-Aminocyclopropane-1-carboxylate. S-Adenosyl-L-methionine <=> 1-Aminocyclopropane-1-carboxylate + 5'-Methylthioadenosine (R00179, EC 4.4.1.14). Catalysed by 1-aminocyclopropane-1-carboxylate synthase: 112007481, 112010787, 112035875; 1-aminocyclopropane-1-carboxylate synthase 1/2/6: 111986768, 111997192.
(3) 1-Aminocyclopropane-1-carboxylate => Ethylene. 1-Aminocyclopropane-1-carboxylate + Ascorbate + Oxygen <=> Ethylene + Cyanide ion + Dehydroascorbate + CO2 + 2 H2O (R07214, EC 1.14.17.4). Catalysed by aminocyclopropanecarboxylate oxidase: 111997410, 111997351, 111999284, 112025431, 112025434, 112025436.

## Cysteine biosynthesis, serine => cysteine (module M00021, complete in this genome)
(1) L-Serine <=> O-Acetyl-L-serine. L-Serine + Acetyl-CoA <=> O-Acetyl-L-serine + CoA (R00586, EC 2.3.1.30). Catalysed by serine O-acetyltransferase: 112018339, 112040636, 111986208, 111995579.
(2) O-Acetyl-L-serine + Hydrogen sulfide => L-Cysteine. O-Acetyl-L-serine + Hydrogen sulfide <=> L-Cysteine + Acetate (R00897, EC 2.5.1.47). Catalysed by cysteine synthase: 112017827, 112036270, 112012187, 111999705, 111999707, 111999709, 111999711, 111999712, 111988981, 112024905, 112034341; L-3-cyanoalanine synthase/ cysteine synthase: 111999906, 112022627.

## Methionine biosynthesis, aspartate => homoserine => methionine (module M00017, partly present)
(1) L-Aspartate => 4-Phospho-L-aspartate. ATP + L-Aspartate <=> ADP + 4-Phospho-L-aspartate (R00480, EC 2.7.2.4). Catalysed by aspartate kinase: 111985189, 111988764; bifunctional aspartokinase / homoserine dehydrogenase 1: 111992378.
(2) 4-Phospho-L-aspartate => L-Aspartate 4-semialdehyde. L-Aspartate 4-semialdehyde + Orthophosphate + NADP+ <=> 4-Phospho-L-aspartate + NADPH + H+ (R02291, EC 1.2.1.11). Catalysed by aspartate-semialdehyde dehydrogenase: 112040671, 111982897.
(3) L-Aspartate 4-semialdehyde <=> L-Homoserine. L-Homoserine + NAD+ <=> L-Aspartate 4-semialdehyde + NADH + H+ (R01773, EC 1.1.1.3). Catalysed by bifunctional aspartokinase / homoserine dehydrogenase 1: 111992378. Alternatively: L-Homoserine + NADP+ <=> L-Aspartate 4-semialdehyde + NADPH + H+ (R01775, EC 1.1.1.3). Catalysed by bifunctional aspartokinase / homoserine dehydrogenase 1: 111992378.
(4) L-Homoserine <=> O-Succinyl-L-homoserine. Reaction R01777. No gene is listed for this step.
(5) O-Succinyl-L-homoserine => L-Cystathionine. O-Succinyl-L-homoserine + L-Cysteine <=> L-Cystathionine + Succinate (R03260, EC 2.5.1.48). Catalysed by cystathionine gamma-synthase: 111998624.
(6) From the product of step 3: L-Homoserine => O-Phospho-L-homoserine. ATP + L-Homoserine <=> ADP + O-Phospho-L-homoserine (R01771, EC 2.7.1.39). Catalysed by homoserine kinase: 112020110, 112028627.
(7) O-Phospho-L-homoserine => L-Cystathionine. Reaction R13363. No gene is listed for this step.
(8) L-Cystathionine => L-Homocysteine. L-Cystathionine + H2O <=> L-Homocysteine + Ammonia + Pyruvate (R01286, EC 4.4.1.13). Catalysed by cysteine-S-conjugate beta-lyase: 112033477.
(9) L-Homocysteine => L-Methionine. 5-Methyltetrahydropteroyltri-L-glutamate + L-Homocysteine <=> Tetrahydropteroyltri-L-glutamate + L-Methionine (R04405, EC 2.1.1.14). Catalysed by 5-methyltetrahydropteroyltriglutamate--homocysteine methyltransferase: 112040650, 112017772, 112023252.

## Methionine degradation (module M00035, partly present)
(1) L-Methionine => S-Adenosyl-L-methionine. Reaction R00177 (112005507, 112020243, 111997747, 112025941, 112024641, 112032159), as in step 1 of module M00034.
(2) S-Adenosyl-L-methionine => S-Adenosyl-L-homocysteine. S-Adenosyl-L-methionine + DNA cytosine <=> S-Adenosyl-L-homocysteine + 5-Methylcytosine in DNA (R04858, EC 2.1.1.37). Catalysed by DNA (cytosine-5)-methyltransferase 1: 112001521, 112034184, 111984282, 112002245, 112031183, 112034635; DNA (cytosine-5)-methyltransferase 3: 111999912.
(3) S-Adenosyl-L-homocysteine => L-Homocysteine. S-Adenosyl-L-homocysteine + H2O <=> Adenosine + L-Homocysteine (R00192, EC 3.13.2.1). Catalysed by adenosylhomocysteinase: 112032822, 112002113, 112024573.
(4) L-Serine + L-Homocysteine => L-Cystathionine. Reaction R01290. No gene is listed for this step.

## Further reactions
L-Methionine => Methanethiol. L-Methionine + H2O <=> Methanethiol + Ammonia + 2-Oxobutanoate (R00654, EC 4.4.1.11). Catalysed by methionine-gamma-lyase: 112022176.
L-Methionine => 4-Methylthio-2-oxobutanoic acid. L-Methionine + Indolepyruvate <=> 4-Methylthio-2-oxobutanoic acid + L-Tryptophan (R12055, EC 2.6.1.-). Catalysed by aromatic aminotransferase: 112021063.
S-Adenosyl-L-methionine => Nicotianamine + 5'-Methylthioadenosine. 3 S-Adenosyl-L-methionine <=> 3 5'-Methylthioadenosine + Nicotianamine (R00075, EC 2.5.1.43). Catalysed by nicotianamine synthase: 111986344, 112028738.
1,2-Dihydroxy-5-(methylthio)pent-1-en-3-one => 3-(Methylthio)propanoate. 1,2-Dihydroxy-5-(methylthio)pent-1-en-3-one + Oxygen <=> 3-(Methylthio)propanoate + Formate + CO (R07363, EC 1.13.11.53). Catalysed by 1,2-dihydroxy-3-keto-5-methylthiopentene dioxygenase: 112012317.
L-Homocysteine => L-Methionine. S-Methyl-L-methionine + L-Homocysteine <=> 2 L-Methionine (R11063, EC 2.1.1.10). Catalysed by homocysteine S-methyltransferase: 112019472, 112018549, 112039323.
O-Acetyl-L-homoserine => L-Homocysteine. O-Acetyl-L-homoserine + Thiosulfate + Thioredoxin + H+ <=> L-Homocysteine + Sulfite + Thioredoxin disulfide + Acetate (R02026). Catalysed by cystathionine gamma-synthase: 111998624.
O-Acetyl-L-homoserine => L-Cystathionine. O-Acetyl-L-homoserine + L-Cysteine <=> L-Cystathionine + Acetate (R03217, EC 2.5.1.48). Catalysed by cystathionine gamma-synthase: 111998624.
O-Succinyl-L-homoserine => 2-Oxobutanoate. O-Succinyl-L-homoserine + H2O <=> 2-Oxobutanoate + Succinate + Ammonia (R00999, EC 2.5.1.48). Catalysed by cystathionine gamma-synthase: 111998624.
2-Oxobutanoate <=> (S)-2-Aminobutanoate. (S)-2-Aminobutanoate + 2-Oxoglutarate <=> 2-Oxobutanoate + L-Glutamate (R10991, EC 2.6.1.42). Catalysed by branched-chain amino acid aminotransferase: 111996702, 111996732, 112016125, 111990233, 111990237.
(S)-2-Aminobutanoate => gamma-L-Glutamyl-L-2-aminobutyrate. ATP + L-Glutamate + (S)-2-Aminobutanoate <=> ADP + Orthophosphate + gamma-L-Glutamyl-L-2-aminobutyrate (R10993, EC 6.3.2.2). Catalysed by glutamate---cysteine ligase: 111985770.
gamma-L-Glutamyl-L-2-aminobutyrate => Ophthalmate. ATP + gamma-L-Glutamyl-L-2-aminobutyrate + Glycine <=> ADP + Orthophosphate + Ophthalmate (R10994, EC 6.3.2.3). Catalysed by glutathione synthase: 112020095.
2-Oxobutanoate <=> (S)-2-Aminobutanoate. L-Alanine + 2-Oxobutanoate <=> Pyruvate + (S)-2-Aminobutanoate (R10992, EC 2.6.1.44). Catalysed by alanine-glyoxylate transaminase / (R)-3-amino-2-methylpropionate-pyruvate transaminase: 112000437, 111990546, 112023895.
O-Succinyl-L-homoserine => L-Homocysteine. O-Succinyl-L-homoserine + Hydrogen sulfide <=> L-Homocysteine + Succinate (R01288, EC 2.5.1.48). Catalysed by cystathionine gamma-synthase: 111998624.
L-Cysteine <=> Pyruvate. L-Cysteine + H2O <=> Hydrogen sulfide + Pyruvate + Ammonia (R00782, EC 4.4.1.13, 4.4.1.28). Catalysed by cysteine-S-conjugate beta-lyase: 112033477; L-cysteine desulfhydrase: 112007563, 112003723, 112002990.
3-Sulfino-L-alanine => 3-Sulfinylpyruvate. 3-Sulfino-L-alanine + 2-Oxoglutarate <=> 3-Sulfinylpyruvate + L-Glutamate (R02619, EC 2.6.1.1). Catalysed by aspartate aminotransferase, chloroplastic: 111996266; aspartate aminotransferase, cytoplasmic: 112015329; aspartate aminotransferase, mitochondrial: 111995857, 112034161, 111990388.
Mercaptopyruvate => 3-Mercaptolactate. 3-Mercaptolactate + NAD+ <=> Mercaptopyruvate + NADH + H+ (R03104, EC 1.1.1.27). Catalysed by L-lactate dehydrogenase: 111988136, 111988137, 111988144.
Mercaptopyruvate => Pyruvate. Mercaptopyruvate + Thioredoxin <=> Hydrogen sulfide + Pyruvate + Thioredoxin disulfide (R03105, EC 2.8.1.2). Catalysed by thiosulfate/3-mercaptopyruvate sulfurtransferase: 112020333, 111984710, 112020283.
L-Cysteine <=> Mercaptopyruvate. L-Cysteine + 2-Oxoglutarate <=> Mercaptopyruvate + Glutamate (R00896, EC 2.6.1.1). Catalysed by aspartate aminotransferase, chloroplastic: 111996266; aspartate aminotransferase, cytoplasmic: 112015329; aspartate aminotransferase, mitochondrial: 111995857, 112034161, 111990388.
L-Cysteate <=> 3-Sulfopyruvate. L-Cysteate + 2-Oxoglutarate <=> 3-Sulfopyruvate + L-Glutamate (R02433, EC 2.6.1.1). Catalysed by aspartate aminotransferase, chloroplastic: 111996266; aspartate aminotransferase, cytoplasmic: 112015329; aspartate aminotransferase, mitochondrial: 111995857, 112034161, 111990388.
D-Cysteine => Pyruvate. D-Cysteine + H2O <=> Hydrogen sulfide + Ammonia + Pyruvate (R01874, EC 4.4.1.15). Catalysed by D-cysteine desulfhydrase: 112020874, 112020892, 112012087.
L-Cystine => Thiocysteine. L-Cystine + H2O <=> Pyruvate + Ammonia + Thiocysteine (R02408, EC 4.4.1.13). Catalysed by cysteine-S-conjugate beta-lyase: 112033477.
O-Phospho-L-serine <=> 3-Phosphonooxypyruvate. O-Phospho-L-serine + 2-Oxoglutarate <=> 3-Phosphonooxypyruvate + L-Glutamate (R04173, EC 2.6.1.52). Catalysed by phosphoserine aminotransferase: 112016129.
3-Phosphonooxypyruvate <=> 3-Phospho-D-glycerate. 3-Phospho-D-glycerate + NAD+ <=> 3-Phosphonooxypyruvate + NADH + H+ (R01513, EC 1.1.1.95). Catalysed by D-3-phosphoglycerate dehydrogenase / 2-oxoglutarate reductase: 112035938, 111997253, 112022206.
O-Phospho-L-serine => L-Cysteine. O-Phospho-L-serine + Hydrogen sulfide <=> L-Cysteine + Orthophosphate (R07274, EC 2.5.1.47). Catalysed by cysteine synthase: 112017827, 112036270, 112012187, 111999705, 111999707, 111999709, 111999711, 111999712, 111988981, 112024905, 112034341.
O-Acetyl-L-serine => S-Sulfo-L-cysteine. O-Acetyl-L-serine + Thiosulfate <=> S-Sulfo-L-cysteine + Acetate (R03132, EC 2.5.1.144). Catalysed by S-sulfo-L-cysteine synthase (O-acetyl-L-serine-dependent): 112007470.
(2R)-3-Sulfolactate <=> 3-Sulfopyruvate. (2R)-3-Sulfolactate + NAD+ <=> 3-Sulfopyruvate + NADH + H+ (R07136, EC 1.1.1.37). Catalysed by malate dehydrogenase: 111995761, 112005668, 112039751, 112018526, 112018528, 111991581; malate dehydrogenase: 111992185, 112022309, 111998695, 112016385.

## Modules complete in this genome
Cysteine biosynthesis, serine => cysteine (M00021)
Ethylene biosynthesis, methionine => ethylene (M00368)
Methionine salvage pathway (M00034)
